One subsystem of EMBL GEMs Desulfovibrio frigidus DSM 17176, a genome-scale metabolic model of Desulfovibrio frigidus DSM 17176: 112 reactions and 90 genes.
The model file names no subsystems; reactions are grouped by the subsystem or pathway that their identifiers have in BiGG, VMH, KEGG or MetaCyc, so a group may be only a fragment of its pathway.

reaction | equation | compartment | EC | gene rule | PMID
4-amino-4-deoxychorismate synthase | Chorismate + L-Glutamine → 4-amino-4-deoxychorismate + L-Glutamate | cytosol | 2.6.1.85 | WP_084153999.1 or (WP_031481883.1 and WP_084153999.1) | -
4-aminobenzoate synthase | 4-amino-4-deoxychorismate → 4-Aminobenzoate + H+ + Pyruvate | cytosol | 4.1.3.38 | WP_031479805.1 or WP_084153999.1 | -
Dihydropteroate synthase | 4-Aminobenzoate + 6-hydroxymethyl-dihydropterin pyrophosphate → Dihydropteroate + Diphosphate | cytosol | 2.5.1.15 | WP_031484378.1 | -
Dihydrofolate synthase | ATP + Dihydropteroate + L-Glutamate → ADP + 7,8-Dihydrofolate + H+ + Phosphate | cytosol | 6.3.2.17 | WP_031484378.1 or WP_084154259.1 | -
Dihydrofolate reductase | 7,8-Dihydrofolate + H+ + NADPH ⇌ NADP+ + 5,6,7,8-Tetrahydrofolate | cytosol | 1.5.1.3 | - | -
1-deoxy-D-xylulose 5-phosphate synthase | Glyceraldehyde 3-phosphate + H+ + Pyruvate → CO2 + 1-deoxy-D-xylulose 5-phosphate | cytosol | 2.2.1.7 | WP_031480665.1 | -
1-deoxy-D-xylulose reductoisomerase | 1-deoxy-D-xylulose 5-phosphate + H+ + NADPH → 2-C-methyl-D-erythritol 4-phosphate + NADP+ | cytosol | 1.1.1.267 | WP_031479577.1 | -
2-C-methyl-D-erythritol 4-phosphate cytidylyltransferase | 2-C-methyl-D-erythritol 4-phosphate + CTP + H+ → 4-(cytidine 5'-diphospho)-2-C-methyl-D-erythritol + Diphosphate | cytosol | 2.7.7.60 | WP_031484827.1 | -
4-(cytidine 5'-diphospho)-2-C-methyl-D-erythritol kinase | 4-(cytidine 5'-diphospho)-2-C-methyl-D-erythritol + ATP → 2-phospho-4-(cytidine 5'-diphospho)-2-C-methyl-D-erythritol + ADP + H+ | cytosol | 2.7.1.148 | WP_034602737.1 | -
2-C-methyl-D-erythritol 2,4-cyclodiphosphate synthase | 2-phospho-4-(cytidine 5'-diphospho)-2-C-methyl-D-erythritol → 2-C-methyl-D-erythritol 2,4-cyclodiphosphate + CMP | cytosol | 4.6.1.12 | WP_031484827.1 | -
2C-methyl-D-erythritol 2,4 cyclodiphosphate dehydratase | 2-C-methyl-D-erythritol 2,4-cyclodiphosphate + NADH → 1-hydroxy-2-methyl-2-(E)-butenyl 4-diphosphate + H2O + NAD+ | cytosol | - | WP_031480677.1 | -
1-hydroxy-2-methyl-2-(E)-butenyl 4-diphosphate reductase (dmpp) | H+ + 1-hydroxy-2-methyl-2-(E)-butenyl 4-diphosphate + NADH → Dimethylallyl diphosphate + H2O + NAD+ | cytosol | 1.17.1.2 | WP_031482144.1 or WP_031484777.1 | -
Dimethylallyltranstransferase | Dimethylallyl diphosphate + Isopentenyl diphosphate → Geranyl diphosphate + Diphosphate | cytosol | 2.5.1.1 | WP_031480621.1 or WP_031480667.1 | -
Geranyltranstransferase | Geranyl diphosphate + Isopentenyl diphosphate → Farnesyl diphosphate + Diphosphate | cytosol | 2.5.1.10 | WP_031480621.1 or WP_031480667.1 | -
Octaprenyl pyrophosphate synthase | Farnesyl diphosphate + 5 Isopentenyl diphosphate → All-trans-Octaprenyl diphosphate + 5 Diphosphate | cytosol | 2.5.1.90 | WP_031480621.1 | -
1,4-dihydroxy-2-naphthoate octaprenyltransferase | 1,4-Dihydroxy-2-naphthoate + H+ + All-trans-Octaprenyl diphosphate → 2-Demethylmenaquinol 8 + CO2 + Diphosphate | cytosol | 2.5.1.74 | - | -
S-adenosylmethione:2-demthylmenaquinole methyltransferase (menaquinone 8) | 2-Demethylmenaquinol 8 + S-Adenosyl-L-methionine → S-Adenosyl-L-homocysteine + H+ + Menaquinol 8 | cytosol | 2.1.1.163 | WP_031480521.1 or WP_031480630.1 or WP_031483163.1 or WP_084154001.1 | -
Undecaprenyl diphosphate synthase | Farnesyl diphosphate + 8 Isopentenyl diphosphate → 8 Diphosphate + Undecaprenyl diphosphate | cytosol | 2.5.1, 2.5.1.31, 2.5.1. | WP_031479563.1 | -
Isopentenyl-diphosphate D-isomerase | Isopentenyl diphosphate ⇌ Dimethylallyl diphosphate | cytosol | 5.3.3.2 | WP_031484213.1 | -
1-hydroxy-2-methyl-2-(E)-butenyl 4-diphosphate reductase (ipdp) | H+ + 1-hydroxy-2-methyl-2-(E)-butenyl 4-diphosphate + NADH → H2O + Isopentenyl diphosphate + NAD+ | cytosol | 1.17.1.2 | WP_031482144.1 or WP_031484777.1 | -
Pyridoxine 5'-phosphate synthase | 1-deoxy-D-xylulose 5-phosphate + NAD+ + O-Phospho-4-hydroxy-L-threonine → CO2 + H+ + 2 H2O + NADH + Pyridoxine 5'-phosphate + Phosphate | cytosol | - | WP_031481975.1 and WP_031484111.1 | -
Pyridoxine 5'-phosphate oxidase | O2 + Pyridoxine 5'-phosphate → Hydrogen peroxide + Pyridoxal 5'-phosphate | cytosol | 1.4.3.5 | WP_031484106.1 | -
D-alanine transaminase | D-Alanine + Pyridoxal 5'-phosphate → Pyridoxamine 5'-phosphate + Pyruvate | cytosol | - | WP_031479264.1 | -
Pyridoxamine 5'-phosphate oxidase | H2O + O2 + Pyridoxamine 5'-phosphate → Hydrogen peroxide + Ammonium + Pyridoxal 5'-phosphate | cytosol | 1.4.3.5 | WP_031484106.1 | -
Alanine transaminase | L-Alanine + Pyridoxal 5'-phosphate → Pyridoxamine 5'-phosphate + Pyruvate | cytosol | - | WP_031479264.1 | -
Pyridoxal 5-phosphate phosphatase | H2O + Pyridoxal 5'-phosphate → Phosphate + Pyridoxal | cytosol | 3.1.3.74 | WP_031481459.1 | -
Pyridoxal kinase | ATP + Pyridoxal → ADP + H+ + Pyridoxal 5'-phosphate | cytosol | 2.7.1.35 | - | -
Pyridoxine 5-phosphate phosphatase | H2O + Pyridoxine 5'-phosphate → Phosphate + Pyridoxine | cytosol | 3.1.3.74 | WP_031481459.1 | -
Thiazole phosphate synthesis | ATP + L-Cysteine + 1-deoxy-D-xylulose 5-phosphate + L-Tyrosine → 4-Methyl-5-(2-phosphoethyl)-thiazole + L-Alanine + AMP + CO2 + H+ + H2O + Diphosphate + 4-Hydroxy-benzyl alcohol | cytosol | - | WP_031479193.1 or WP_031480364.1 or (WP_031480366.1 and WP_051676985.1) | -
Thiamine-phosphate diphosphorylase | 2-Methyl-4-amino-5-hydroxymethylpyrimidine diphosphate + 4-Methyl-5-(2-phosphoethyl)-thiazole + H+ → Diphosphate + Thiamin monophosphate | cytosol | 2.5.1.3 | WP_031480367.1 | -
Thiamine-phosphate kinase | ATP + Thiamin monophosphate → ADP + Thiamine diphosphate | cytosol | 2.7.4.16 | WP_031483632.1 or WP_051676985.1 | -
Thiazole phosphate synthesis | ATP + Dehydroglycine + 1-deoxy-D-xylulose 5-phosphate + H+ + IscS with bound sulfur + NADPH → 4-Methyl-5-(2-phosphoethyl)-thiazole + AMP + CO2 + 2 H2O + IscS sulfur acceptor protein + NADP+ + Diphosphate | cytosol | - | - | -
ISC Cysteine desulfuration | L-Cysteine + IscS sulfur acceptor protein → L-Alanine + IscS with bound sulfur | cytosol | - | WP_031481552.1 | -
ISC [2Fe-2S] regeneration | [2Fe-1S] desulfurated iron-sulfur cluster + IscS with bound sulfur + IscU scaffold protein → 4 H+ + IscS sulfur acceptor protein + IscU with bound [2Fe-2S] cluster | cytosol | - | WP_031481552.1 and WP_031481554.1 | -
ISC [2Fe-2S] Synthesis II | FADH2 + 2 Fe2+ + 2 IscS with bound sulfur + IscU with bound [2Fe-2S] cluster → FAD + 6 H+ + 2 IscS sulfur acceptor protein + IscU with two bound [2Fe-2S] clusters | cytosol | - | WP_031481552.1 and WP_031481554.1 | -
ISC [4Fe-4S] Reduction | FADH2 + 2 H+ + IscU with two bound [2Fe-2S] clusters → FAD + IscU with bound [4Fe-4S] cluster | cytosol | - | WP_031481552.1 and WP_031481554.1 | -
ISC [4Fe-4S] Transfer | 4 H+ + IscU with bound [4Fe-4S] cluster → [4Fe-4S] iron-sulfur cluster + IscU scaffold protein | cytosol | - | WP_031481552.1 and WP_031481554.1 | -
Lipoate synthase | [4Fe-4S] iron-sulfur cluster + 2 S-Adenosyl-L-methionine + H+ + NAD+ + Octanoate (protein bound) → [2Fe-2S] iron-sulfur cluster + 2 5'-Deoxyadenosine + 2 Fe2+ + Lipoate (protein bound) + 2 L-Methionine + NADH | cytosol | - | WP_031481958.1 | -
Biotin synthase | [2Fe-2S] iron-sulfur cluster + S-Adenosyl-L-methionine + Dethiobiotin → [2Fe-1S] desulfurated iron-sulfur cluster + Biotin + 5'-Deoxyadenosine + H+ + L-Methionine | cytosol | - | WP_031481927.1 | -
Biotin synthase | Dethiobiotin + 2 Sulfur ⇌ Biotin + Hydrogen sulfide | cytosol | 2.8.1.6 | WP_031479191.1 | -
5'-deoxyadenosine nuclosidase | 5'-Deoxyadenosine + H2O → 5'-deoxyribose + Adenine | cytosol | - | - | -
Ferrochelatase | Fe2+ + Protoporphyrin → 2 H+ + Protoheme | cytosol | 4.99.1.1 | - | -
Sirohydrochlorin ferrochelatase | Fe2+ + Sirohydrochlorin → 3 H+ + Siroheme | cytosol | 4.99.1.4 | WP_031484157.1 | -
ISC [2Fe-2S] Transfer | 4 H+ + IscU with bound [2Fe-2S] cluster → [2Fe-2S] iron-sulfur cluster + IscU scaffold protein | cytosol | - | WP_031481552.1 and WP_031481554.1 | -
MoaD sulfuration (nadh, assumed) | IscS with bound sulfur + MoaD Protein with bound AMP + NADH → AMP + IscS sulfur acceptor protein + MoaD Protein with thiocarboxylate + NAD+ | cytosol | - | WP_031478880.1 and WP_031481552.1 | -
Molybdopterin synthase | Cyclic pyranopterin monophosphate + Cu2+ + 2 MoaD Protein with thiocarboxylate → 5 H+ + 2 MoaD Protein with carboxylate + Molybdopterin | cytosol | - | - | -
Molybdopterin synthase sulfurylase | ATP + H+ + MoaD Protein with carboxylate → MoaD Protein with bound AMP + Diphosphate | cytosol | - | WP_031479765.1 or WP_031480115.1 | -
Molybdopterin adenylyltransferase | ATP + H+ + Molybdopterin → Adenylated molybdopterin + Diphosphate | cytosol | 2.7.7.75 | WP_034603039.1 | -
Bis-molybdenum cofactor synthase | Molybdenum cofactor + Adenylated molybdopterin → AMP + Bis-molybdenum cofactor + Cu2+ | cytosol | - | WP_031480543.1 or WP_031480545.1 or WP_031483006.1 | -
Bis-molybdopterin guanine dinucleotide synthase (single GDP) | Bis-molybdenum cofactor + GTP + H+ → Bis-molybdopterin mono-guanine dinucleotide + Diphosphate | cytosol | - | WP_031480541.1 or WP_034603000.1 | -
Bis-molybdopterin guanine dinucleotide synthase | Bis-molybdopterin mono-guanine dinucleotide + GTP + H+ → Bis-molybdopterin guanine dinucleotide + Diphosphate | cytosol | - | WP_031480541.1 or WP_034603000.1 | -
Molybdenum cofactor synthase | 2 H+ + Molybdate + Adenylated molybdopterin → AMP + Cu2+ + H2O + Molybdenum cofactor | cytosol | - | WP_031480543.1 or WP_031480545.1 or WP_031483006.1 | -
Glutamyl-tRNA synthetase | ATP + L-Glutamate + TRNA (Glu) → AMP + L-Glutamyl-tRNA(Glu) + Diphosphate | cytosol | 6.1.1.24 | WP_031480810.1 | -
Glutamyl-tRNA reductase | L-Glutamyl-tRNA(Glu) + H+ + NADPH → L-Glutamate 1-semialdehyde + NADP+ + TRNA (Glu) | cytosol | 1.2.1.70 | WP_031484153.1 | -
Glutamate-1-semialdehyde aminotransferase | L-Glutamate 1-semialdehyde ⇌ 5-Amino-4-oxopentanoate | cytosol | 5.4.3.8 | WP_031480642.1 | -
Porphobilinogen synthase | 2 5-Amino-4-oxopentanoate → H+ + 2 H2O + Porphobilinogen | cytosol | 4.2.1.24 | WP_031479601.1 | -
Hydroxymethylbilane synthase | H2O + 4 Porphobilinogen → Hydroxymethylbilane + 4 Ammonium | cytosol | 4.3.1.8 | WP_031480869.1 | -
Uroporphyrinogen-III synthase | Hydroxymethylbilane → H2O + Uroporphyrinogen III | cytosol | 4.2.1.75 | WP_031481304.1 | -
Uroporphyrinogen methyltransferase | 2 S-Adenosyl-L-methionine + Uroporphyrinogen III → 2 S-Adenosyl-L-homocysteine + Dihydrosirohydrochlorin + H+ | cytosol | 2.1.1.107 | WP_031481304.1 | -
Sirohydrochlorin dehydrogenase (NAD) | Dihydrosirohydrochlorin + NAD+ → H+ + NADH + Sirohydrochlorin | cytosol | 1.3.1.76 | WP_031484157.1 | -
Uroporphyrinogen decarboxylase (uroporphyrinogen III) | 4 H+ + Uroporphyrinogen III → 4 CO2 + Coproporphyrinogen III | cytosol | 4.1.1.37 | - | -
Coproporphyrinogen oxidase (O2 required) | Coproporphyrinogen III + 2 H+ + O2 → 2 CO2 + 2 H2O + Protoporphyrinogen IX | cytosol | 1.3.3.3 | WP_031484460.1 | -
Protoporphyrinogen oxidase (aerobic) | 1.5 O2 + Protoporphyrinogen IX → 3 H2O + Protoporphyrin | cytosol | 1.3.3.4 | WP_031483852.1 | -
O-Phospho-4-hydroxy-L-threonine:2-oxoglutarate aminotransferase | L-Glutamate + 2-Oxo-3-hydroxy-4-phosphobutanoate ⇌ 2-Oxoglutarate + O-Phospho-4-hydroxy-L-threonine | cytosol | 2.6.1.52 | - | -
S-adenosylmethione:2-demethylmenaquinone methyltransferase | 2-Demethylmenaquinone 8 + S-Adenosyl-L-methionine → S-Adenosyl-L-homocysteine + H+ + Menaquinone 8 | cytosol | - | WP_031483163.1 | -
L-aspartate oxidase | L-Aspartate + Menaquinone 8 → H+ + Iminoaspartate + Menaquinol 8 | cytosol | - | WP_031484140.1 | -
Quinolinate synthase | Dihydroxyacetone phosphate + Iminoaspartate → 2 H2O + Phosphate + Quinolinate | cytosol | 2.5.1.72 | WP_031484142.1 | -
Nicotinate-nucleotide diphosphorylase (carboxylating) | 2 H+ + 5-Phospho-alpha-D-ribose 1-diphosphate + Quinolinate → CO2 + Nicotinate D-ribonucleotide + Diphosphate | cytosol | 2.4.2.19 | WP_031484144.1 | -
4-amino-2-methyl-5-phosphomethylpyrimidine synthetase | 5-amino-1-(5-phospho-D-ribosyl)imidazole + H2O + NAD+ → 4-Amino-2-methyl-5-phosphomethylpyrimidine + 2 Formate + 3 H+ + NADH | cytosol | - | WP_031480368.1 | -
Phosphomethylpyrimidine kinase | 4-Amino-2-methyl-5-phosphomethylpyrimidine + ATP → 2-Methyl-4-amino-5-hydroxymethylpyrimidine diphosphate + ADP | cytosol | 2.7.4.7 | WP_031483400.1 | -
Aspartate 1-decarboxylase | L-Aspartate + H+ → Beta-Alanine + CO2 | cytosol | 4.1.1.15 | WP_031478878.1 | -
Pantothenate synthase | Beta-Alanine + ATP + (R)-Pantoate → AMP + H+ + (R)-Pantothenate + Diphosphate | cytosol | 6.3.2.1 | WP_031479535.1 | -
Pantothenate kinase | ATP + (R)-Pantothenate → D-4'-Phosphopantothenate + ADP + H+ | cytosol | 2.7.1.33 | WP_031484709.1 | -
Phosphopantothenate-cysteine ligase | D-4'-Phosphopantothenate + CTP + L-Cysteine → N-((R)-4-Phosphopantothenoyl)-L-cysteine + CMP + H+ + Diphosphate | cytosol | 6.3.2.5 | WP_031482275.1 | -
Phosphopantothenoylcysteine decarboxylase | N-((R)-4-Phosphopantothenoyl)-L-cysteine + H+ → CO2 + Pantetheine 4'-phosphate | cytosol | 4.1.1.36 | WP_031482275.1 | -
Pantetheine-phosphate adenylyltransferase | ATP + H+ + Pantetheine 4'-phosphate → Dephospho-CoA + Diphosphate | cytosol | 2.7.7.3 | WP_031479002.1 | -
Dephospho-CoA kinase | ATP + Dephospho-CoA → ADP + CoA + H+ | cytosol | 2.7.1.24 | - | -
L-aspartate oxidase | L-Aspartate + Ubiquinone-8 → H+ + Iminoaspartate + Ubiquinol-8 | cytosol | - | WP_031484140.1 | -
L-aspartate oxidase | L-Aspartate + Fumarate → H+ + Iminoaspartate + Succinate | cytosol | 1.5.99 | WP_031484140.1 | -
L-aspartate oxidase | L-Aspartate + O2 → H+ + Hydrogen peroxide + Iminoaspartate | cytosol | 1.4.3.16 | WP_031484140.1 | -
Cyclic pyranopterin monophosphate synthase | GTP + H2O → Cyclic pyranopterin monophosphate + Diphosphate | cytosol | 4.1.99.18 | WP_031483816.1 and WP_031485086.1 | -
3,4-Dihydroxy-2-butanone-4-phosphate synthase | D-Ribulose 5-phosphate → 3,4-dihydroxy-2-butanone 4-phosphate + Formate + H+ | cytosol | 4.1.99.12 | WP_031480849.1 or WP_031485439.1 | -
Riboflavin synthase | 4-(1-D-Ribitylamino)-5-aminouracil + 3,4-dihydroxy-2-butanone 4-phosphate → 6,7-Dimethyl-8-(1-D-ribityl)lumazine + 2 H2O + Phosphate | cytosol | 2.5.1.78 | WP_031480851.1 or (WP_031480847.1 and WP_031480851.1) | -
Riboflavin synthase | 2 6,7-Dimethyl-8-(1-D-ribityl)lumazine → 4-(1-D-Ribitylamino)-5-aminouracil + Riboflavin | cytosol | 2.5.1.9 | WP_031480847.1 or WP_031480851.1 or (WP_031480847.1 and WP_031480851.1) | -
Flavin reductase | H+ + NADPH + Riboflavin → NADP+ + Reduced riboflavin | cytosol | 1.5.1.41 | WP_031481939.1 | -
Riboflavin kinase | ATP + Riboflavin → ADP + FMN + H+ | cytosol | 2.7.1.26 | WP_031480148.1 | -
FMN adenylyltransferase | ATP + FMN + H+ → FAD + Diphosphate | cytosol | 2.7.7.2 | WP_031480148.1 | -
FMN reductase | FMN + H+ + NADH → Reduced FMN + NAD+ | cytosol | 1.5.1.42 | WP_031482692.1 | -
Erythrose 4-phosphate dehydrogenase | D-Erythrose 4-phosphate + H2O + NAD+ ⇌ 4-Phospho-D-erythronate + 2 H+ + NADH | cytosol | 1.2.1.72 | WP_031482777.1 | -
Erythronate 4-phosphate (4per) dehydrogenase | 4-Phospho-D-erythronate + NAD+ ⇌ H+ + NADH + 2-Oxo-3-hydroxy-4-phosphobutanoate | cytosol | 1.1.1.290 | - | -
GDP diphosphokinase | ATP + GDP → AMP + H+ + Guanosine 3',5'-bis(diphosphate) | cytosol | 2.7.6.5 | WP_031482135.1 | -
Guanosine-3',5'-bis(diphosphate) 3'-diphosphatase | H2O + Guanosine 3',5'-bis(diphosphate) → GDP + Diphosphate | cytosol | 3.1.7.2 | WP_031482075.1 | -
GTP cyclohydrolase I | GTP + H2O → 2-Amino-4-hydroxy-6-(erythro-1,2,3-trihydroxypropyl)dihydropteridine triphosphate + Formate + H+ | cytosol | 3.5.4.16 | WP_031481914.1 or WP_031483191.1 | -
Dihydroneopterin triphosphate pyrophosphatase | 2-Amino-4-hydroxy-6-(erythro-1,2,3-trihydroxypropyl)dihydropteridine triphosphate + H2O → Dihydroneopterin monophosphate + H+ + Diphosphate | cytosol | 3.6.1.67 | WP_031485869.1 | -
Dihydroneopterin monophosphate dephosphorylase | Dihydroneopterin monophosphate + H2O → Dihydroneopterin + Phosphate | cytosol | 3.6.1.- | WP_031485869.1 | -
Dihydroneopterin aldolase reversible | Dihydroneopterin ⇌ 6-hydroxymethyl dihydropterin + Glycolaldehyde | cytosol | 4.1.2.25 | WP_031482897.1 | -
6-hydroxymethyl-dihydropterin pyrophosphokinase | 6-hydroxymethyl dihydropterin + ATP → 6-hydroxymethyl-dihydropterin pyrophosphate + AMP + H+ | cytosol | 2.7.6.3 | WP_084154157.1 | -
GTP cyclohydrolase II (25drapp) | GTP + 3 H2O → 2,5-Diamino-6-(ribosylamino)-4-(3H)-pyrimidinone 5'-phosphate + Formate + 2 H+ + Diphosphate | cytosol | 3.5.4.25 | WP_031480849.1 | -
Diaminohydroxyphosphoribosylaminopryrimidine deaminase (25drapp) | 2,5-Diamino-6-(ribosylamino)-4-(3H)-pyrimidinone 5'-phosphate + H+ + H2O → 5-Amino-6-(5'-phosphoribosylamino)uracil + Ammonium | cytosol | 3.5.4.26 | WP_034602907.1 | -
5-amino-6-(5-phosphoribosylamino)uracil reductase | 5-Amino-6-(5'-phosphoribosylamino)uracil + H+ + NADPH → 5-Amino-6-(5'-phosphoribitylamino)uracil + NADP+ | cytosol | 1.1.1.193 | WP_034602907.1 | -
Pyrimidine phosphatase | 5-Amino-6-(5'-phosphoribitylamino)uracil + H2O → 4-(1-D-Ribitylamino)-5-aminouracil + Phosphate | cytosol | 3.1.3.- | - | -
GTP diphosphokinase | ATP + GTP → AMP + Guanosine 3'-diphosphate 5'-triphosphate + H+ | cytosol | 2.7.6.5 | WP_031482135.1 | -
Guanosine 3'-diphosphate 5'-triphosphate 3'-diphosphatase | Guanosine 3'-diphosphate 5'-triphosphate + H2O → GTP + Diphosphate | cytosol | 3.1.7.2 | WP_031482075.1 | -
Hydroxymethylpyrimidine kinase (ATP) | 4-Amino-5-hydroxymethyl-2-methylpyrimidine + ATP → 4-Amino-2-methyl-5-phosphomethylpyrimidine + ADP + H+ | cytosol | 2.7.1.49 | WP_031483400.1 | -
Lipoyl(octanoyl) transferase | H+ + Octanoyl-ACP (n-C8:0ACP) → Acyl carrier protein + Octanoate (protein bound) | cytosol | - | WP_031481959.1 | -
3-methyl-2-oxobutanoate hydroxymethyltransferase | 3-Methyl-2-oxobutanoate + H2O + 5,10-Methylenetetrahydrofolate → 2-Dehydropantoate + 5,6,7,8-Tetrahydrofolate | cytosol | 2.1.2.11 | WP_031481584.1 | -
2-dehydropantoate 2-reductase | 2-Dehydropantoate + H+ + NADPH → NADP+ + (R)-Pantoate | cytosol | 1.1.1.169 | WP_031478975.1 | -
NAD diphosphatase | H2O + NAD+ → AMP + 2 H+ + NMN | cytosol | 3.6.1.9 | WP_031485262.1 | -
NAD kinase | ATP + NAD+ → ADP + H+ + NADP+ | cytosol | 2.7.1.23 | WP_031482012.1 | -
Nmn hydrolysis | H2O + NMN → Phosphate + N Ribosylnicotinamide C11H15N2O5 | extracellular space | 3.1.3.5 | WP_031484721.1 | -
Nicotinamidase | H2O + Nicotinamide → Nicotinate + Ammonium | cytosol | 3.5.1.19 | WP_031480271.1 or WP_031482140.1 | -
Tyrosine lyase | S-Adenosyl-L-methionine + NADPH + L-Tyrosine → P-Cresol + 5'-Deoxyadenosine + Dehydroglycine + H+ + L-Methionine + NADP+ | cytosol | 4.1.99.19 | WP_031480364.1 | -

Subsystem: Cofactor and Prosthetic Group Biosynthesis